Pathway: Glutathione metabolism - Sporosarcina sp. P33
KEGG pathway spor00480
Organism: Sporosarcina sp. P33 (Prokaryotes > Bacteria > Bacilli > Sporosarcina)
Projected from a reference pathway through KEGG orthologs, so not all of it need apply to this organism.
Class: Metabolism > Metabolism of other amino acids

Glutathione biosynthesis, glutamate => glutathione (module M00118, partly present):
(1) L-Glutamate => gamma-L-Glutamyl-L-cysteine. ATP + L-Glutamate + L-Cysteine <=> ADP + Orthophosphate + gamma-L-Glutamyl-L-cysteine (R00894, EC 6.3.2.2). Catalysed by glutamate---cysteine ligase: SporoP33_09050.
(2) gamma-L-Glutamyl-L-cysteine => Glutathione. ATP + gamma-L-Glutamyl-L-cysteine + Glycine <=> ADP + Orthophosphate + Glutathione (R00497, EC 6.3.2.3). Catalysed by glutamate---cysteine ligase / glutathione synthase: SporoP33_09050.

Further reactions:
* 5-Oxoproline => L-Glutamate. ATP + 5-Oxoproline + 2 H2O <=> ADP + Orthophosphate + L-Glutamate (R00251, EC 3.5.2.9). Catalysed by 5-oxoprolinase (ATP-hydrolysing) subunit A: SporoP33_13040.
* NADPH + Glutathione disulfide => NADP+ + Glutathione. 2 Glutathione + NADP+ <=> Glutathione disulfide + NADPH + H+ (R00115, EC 1.8.1.7). Catalysed by glutathione reductase (NADPH): SporoP33_02710.
* Glutathione => Glutathione disulfide. Hydrogen peroxide + 2 Glutathione <=> Glutathione disulfide + 2 H2O (R00274, EC 1.11.1.9). Catalysed by glutathione peroxidase: SporoP33_09290.
* Cys-Gly => Glycine + L-Cysteine. Cys-Gly + H2O <=> L-Cysteine + Glycine (R00899, EC 3.4.11.1). Catalysed by leucyl aminopeptidase: SporoP33_03765.
* R-S-Cysteinylglycine => S-Substituted L-cysteine + Glycine. R-S-Cysteinylglycine + H2O <=> S-Substituted L-cysteine + Glycine (R04951, EC 3.4.11.1). Catalysed by leucyl aminopeptidase: SporoP33_03765.
* NADP+ => NADPH. Isocitrate + NADP+ <=> 2-Oxoglutarate + CO2 + NADPH + H+ (R00267, EC 1.1.1.42). Catalysed by isocitrate dehydrogenase: SporoP33_02260.
* Putrescine => Spermidine. S-Adenosylmethioninamine + Putrescine <=> 5'-Methylthioadenosine + Spermidine (R01920, EC 2.5.1.16). Catalysed by spermidine synthase: SporoP33_05555.
* Cadaverine => Aminopropylcadaverine. S-Adenosylmethioninamine + Cadaverine <=> 5'-Methylthioadenosine + Aminopropylcadaverine (R08359, EC 2.5.1.16). Catalysed by spermidine synthase: SporoP33_05555.
